Pathway: Streptomycin biosynthesis - Bergeyella cardium
KEGG pathway bcad00521
Organism: Bergeyella cardium (Prokaryotes > Bacteria > Bacteroidota > Bergeyella)
Derived from the reference map by orthology, which does not show that the pathway is active here.
Class: Metabolism > Biosynthesis of other secondary metabolites

Streptomycin is an aminocyclitol-aminoglycoside antibiotic produced by Streptomyces griseus. Streptomycin consists of aminocyclitol (streptidine), 6-deoxyhexose (streptose), and N-methyl-L-glucosamine moieties, which are formed by independent biosynthetic pathways. All of the moieties are derived from D-glucose. The streptidine moiety is synthesized via myo-inositol, which is then oxidized at C-1 and transaminated to give scyllo-inosamine. After phosphorylation, the compound is transamidinated by arginine. The same procedure is repeated at the C-3 position. The streptose moiety is made from D-glucose via a dTDP-glucose pathway. The exact biosynthetic route for the N-methyl-L-glucosamine moiety is unknown, though the biosynthetic gene cluster have been proposed.

## dTDP-L-Rha biosynthesis, Glc-1P => dTDP-L-Rha (module M00793, complete in this genome)
Step 1: D-Glucose 1-phosphate => dTDP-glucose. dTTP + D-Glucose 1-phosphate <=> Diphosphate + dTDP-glucose (R02328, EC 2.7.7.24). Catalysed by glucose-1-phosphate thymidylyltransferase: DBX24_06350, rfbA (DBX24_06505).
Step 2: dTDP-glucose => dTDP-4-oxo-6-deoxy-D-glucose. dTDP-glucose <=> dTDP-4-oxo-6-deoxy-D-glucose + H2O (R06513, EC 4.2.1.46). Catalysed by dTDP-glucose 4,6-dehydratase: rfbB (DBX24_06500).
Step 3: dTDP-4-oxo-6-deoxy-D-glucose <=> dTDP-4-dehydro-beta-L-rhamnose (R06514, EC 5.1.3.13). Catalysed by dTDP-4-dehydrorhamnose 3,5-epimerase: rfbC (DBX24_06495).
Step 4: dTDP-4-dehydro-beta-L-rhamnose => dTDP-L-rhamnose. dTDP-L-rhamnose + NADP+ <=> dTDP-4-dehydro-beta-L-rhamnose + NADPH + H+ (R02777, EC 1.1.1.133). Catalysed by dTDP-4-dehydrorhamnose reductase: rfbD (DBX24_03335).

## Further reactions
  D-Glucose 1-phosphate <=> D-Glucose 6-phosphate (R08639, EC 5.4.2.2). Catalysed by phosphoglucomutase: DBX24_09225.
  D-Glucose => D-Glucose 6-phosphate. ATP + D-Glucose <=> ADP + D-Glucose 6-phosphate (R00299, EC 2.7.1.2). Catalysed by glucokinase: DBX24_00835.

## Compounds on the reference map, across all species
D-Glucose; D-Glucose 6-phosphate; D-Glucose 1-phosphate; myo-Inositol; Streptomycin; dTDP-4-dehydro-beta-L-rhamnose; 2,4,6/3,5-Pentahydroxycyclohexanone; dTDP-glucose; Streptidine 6-phosphate; Streptomycin 6-phosphate; 1-Amino-1-deoxy-scyllo-inositol; Dihydrostreptomycin 6-phosphate; 1-Amino-1-deoxy-scyllo-inositol 4-phosphate; 1-Guanidino-1-deoxy-scyllo-inositol 4-phosphate; 1D-1-Guanidino-3-amino-1,3-dideoxy-scyllo-inositol; dTDP-L-rhamnose; dTDP-L-dihydrostreptose; 1D-myo-Inositol 3-phosphate; 1-Guanidino-1-deoxy-scyllo-inositol; 1D-1-Guanidino-1-deoxy-3-dehydro-scyllo-inositol; O-(1->4)-alpha-L-Dihydrostreptosyl-streptidine 6-phosphate; NDP-N-methyl-L-glucosamine; N1-Amidinostreptamine 6-phosphate; dTDP-4-oxo-6-deoxy-D-glucose

## Modules complete in this genome
  dTDP-L-Rha biosynthesis, Glc-1P => dTDP-L-Rha (M00793)

## Drugs
  Streptomycin (INN)

## Related pathways
  Polyketide sugar unit biosynthesis
